EMBL GEMs Gordonia hirsuta DSM 44140 NBRC 16056: Reactions with no subsystem
Organism: Gordonia hirsuta DSM 44140 NBRC 16056
17 reactions and 14 genes.

1. Alcohol dehydrogenase (propanol) (ALCD3), EC 1.1.1.202
   NAD+ + 1-Propanol ⇌ H+ + NADH + Propanal  (cytosol)
   Genes: WP_005937797.1 or WP_005937806.1

2. 3 hydroxyacyl CoA dehydratase  3 hydroxydodecanoyl CoA (ECOAH5_2)
   (S)-3-Hydroxydodecanoyl-CoA ⇌ H2O + Trans Dodec 2 enoyl CoA  (cytosol)
   Genes: WP_005939778.1 or WP_005940951.1

3. Glutaredoxin reductase (GRXR), EC 1.8.4.2
   Glutaredoxin (oxidized) + 2 Reduced glutathione → Glutaredoxin (reduced) + Oxidized glutathione  (cytosol)
   Genes: WP_029759717.1

4. HOPNTAL3, EC 4.1.3.39
   4-Hydroxy-2-oxopentanoate → Acetaldehyde + Pyruvate  (cytosol)
   Genes: WP_005935243.1

5. Acetohydroxy acid isomeroreductase (KARA1i), EC 1.1.1.86
   (S)-2-Acetolactate + H+ + NADPH → (R)-2,3-Dihydroxy-3-methylbutanoate + NADP+  (cytosol)
   Genes: WP_005935792.1

6. 3-ketoacyl-CoA thiolase (KAT2), EC 2.3.1.9
   3-Oxohexanoyl-CoA + CoA → Acetyl-CoA + Butanoyl-CoA  (cytosol)
   Genes: WP_005939982.1 or WP_005942063.1 or WP_005943378.1

7. 3-ketoacyl-CoA thiolase (KAT3), EC 2.3.1.9
   3-Oxooctanoyl-CoA + CoA → Acetyl-CoA + Hexanoyl-CoA (n-C6:0CoA)  (cytosol)
   Genes: WP_005939982.1 or WP_005942063.1 or WP_005943378.1

8. 3-ketoacyl-CoA thiolase (KAT4), EC 2.3.1.9
   3-Oxodecanoyl-CoA + CoA → Acetyl-CoA + Octanoyl-CoA (n-C8:0CoA)  (cytosol)
   Genes: WP_005939982.1 or WP_005942063.1 or WP_005943378.1

9. 3-ketoacyl-CoA thiolase (KAT5), EC 2.3.1.9
   3-Oxododecanoyl-CoA + CoA → Acetyl-CoA + Decanoyl-CoA (n-C10:0CoA)  (cytosol)
   Genes: WP_005939982.1 or WP_005942063.1 or WP_005943378.1

10. 3-ketoacyl-CoA thiolase (KAT6), EC 2.3.1.9
   3-Oxotetradecanoyl-CoA + CoA → Acetyl-CoA + Dodecanoyl-CoA (n-C12:0CoA)  (cytosol)
   Genes: WP_005939982.1 or WP_005942063.1 or WP_005943378.1

11. 3-ketoacyl-CoA thiolase (KAT7), EC 2.3.1.9
   3-Oxohexadecanoyl-CoA + CoA → Acetyl-CoA + Tetradecanoyl-CoA (n-C14:0CoA)  (cytosol)
   Genes: WP_005939982.1 or WP_005942063.1 or WP_005943378.1

12. Phosphoglycerate mutase (PGM_1), EC 5.4.2.12
   3-Phospho-D-glycerate ⇌ D-Glycerate 2-phosphate  (cytosol)
   Genes: WP_005938929.1

13. PPGKr, EC 3.1.3.9
   D-Glucose 6-phosphate + H2O → D-Glucose + Phosphate  (cytosol)
   Genes: WP_005942307.1

14. Cysteine lyase (nadph) (CYSLY3)
   L-Cysteine + H+ + NADPH → L-Alanine + Hydrogen sulfide + NADP+  (cytosol)
   Genes: WP_005940516.1

15. Biomass reaction (Growth)
   0.000215957 10-Formyltetrahydrofolate + 0.497466 L-Alanine + 0.000215957 S-Adenosyl-L-methionine + 0.286451 L-Arginine + 0.233442 L-Asparagine + 0.233442 L-Aspartate + 52.4155 ATP + 0.00504062 Calcium + 0.00504062 Chloride + 0.000557809 CoA + 9.68419e-05 Co2+ + 0.129292 CTP + 0.000686609 Cu2+ + 0.0886878 L-Cysteine + 0.0253397 DATP + 0.0261638 DCTP + 0.0261638 DGTP + 0.0253397 DTTP + 0.000215957 FAD + 0.00650293 Fe2+ + 0.00756142 Fe3+ + 0.254849 L-Glutamine + 0.254849 L-Glutamate + 0.59329 Glycine + 0.208303 GTP + 47.0666 H2O + 0.0917461 L-Histidine + 0.281354 L-Isoleucine + 0.189029 Potassium + 0.436303 L-Leucine + 0.332324 L-Lysine + 0.148832 L-Methionine + 0.00840103 Magnesium + 0.000215957 5,10-Methylenetetrahydrofolate + 0.000669178 Mn2+ + 9.68419e-05 Menaquinol 8 + 0.00177318 NAD+ + 0.000432883 NADP+ + 0.179414 L-Phenylalanine + 0.214074 L-Proline + 0.000215957 Pyridoxal 5'-phosphate + 0.000215957 Riboflavin + 0.208977 L-Serine + 0.004201 Sulfate + 0.000215957 5,6,7,8-Tetrahydrofolate + 0.000215957 Thiamine diphosphate + 0.245675 L-Threonine + 0.0550478 L-Tryptophan + 0.133541 L-Tyrosine + 0.0968419 Undecaprenyl-diphospho-N-acetylmuramoyl-(N-acetylglucosamine)-L-ala-D-glu-meso-2,6-diaminopimeloyl-D-ala-D-ala + 0.139553 UTP + 0.409798 L-Valine + 0.000330231 Zinc → 52.2462 ADP + 52.2462 H+ + 52.242 Phosphate + 0.749462 Diphosphate  (cytosol)

16. Cystathionine g lyase (CYSTGL_1)
   H2O + L Cystathionine → 2-Oxobutanoate + L-Cysteine + Ammonium  (cytosol)
   Genes: WP_005940195.1

17. O succinylhomoserine lyase  L cysteine (SHSL1_1)
   L-Cysteine + O-Succinyl-L-homoserine → H+ + Succinate + L Cystathionine  (cytosol)